A KEGG organism pathway
Organism: Candidatus Uabimicrobium amorphum (Prokaryotes > Bacteria > Planctomycetota > Uabimicrobium)
Projected from a reference pathway through KEGG orthologs, so not all of it need apply to this organism.

Reactions
- trans,trans-Farnesyl diphosphate => Presqualene diphosphate. 2 trans,trans-Farnesyl diphosphate <=> Diphosphate + Presqualene diphosphate (R00702, EC 2.5.1.21). Catalysed by farnesyl-diphosphate farnesyltransferase: UABAM_06690.
- Presqualene diphosphate => Squalene. Presqualene diphosphate + NADPH + H+ <=> Diphosphate + Squalene + NADP+ (R02872, EC 2.5.1.21). Catalysed by farnesyl-diphosphate farnesyltransferase: UABAM_06690.
- Squalene <=> Diploptene (R07322, EC 5.4.99.17). Catalysed by squalene-hopene/tetraprenyl-beta-curcumene cyclase: UABAM_06659, UABAM_04164.
- Squalene => Diplopterol. Squalene + H2O <=> Diplopterol (R07323, EC 4.2.1.129). Catalysed by squalene-hopene/tetraprenyl-beta-curcumene cyclase: UABAM_06659, UABAM_04164.

The pathway described above: Sesquiterpenoid and triterpenoid biosynthesis - Candidatus Uabimicrobium amorphum
KEGG pathway uam00909
Class: Metabolism > Metabolism of terpenoids and polyketides

Sesquiterpenoids (C15 terpenoids) are a group of terpenoids consisting of three isoprene units. They are derive from farnesyl diphosphate (FPP) and can be cyclized to produce various skeletal structures. Sesquiterpenoid biosynthesis begins with the loss of diphosphate from FPP under the action of sesquiterpene synthesis enzymes, generating an allylic cation that is highly susceptible to intramolecular attacks. Cyclization of the farnesyl cation may take place onto either of the remaining double bonds with the result that 6-, 10-, or 11-membered rings may be formed. Many sesquiterpenoids have been isolated from plants, fungi, marine organisms, and Streptomyces species. This map shows a few examples of acyclic and cyclic sesquiterpenoids.
